L-tryptophan degradation via kynurenine pathway in Cupriavidus cauae

Class: Amino-acid degradation. Proteins placed by automatic annotation (unreviewed entries).

Sub-pathway: L-kynurenine from L-tryptophan
Step 1 of 2: tryptophan 2,3-dioxygenase (EC 1.13.11.11). Genes: kynA (F1599_20100, A0A5M8ABQ5)
  L-tryptophan + O2 = N-formyl-L-kynurenine [RHEA:24536]
Step 2 of 2: arylformamidase (EC 3.5.1.9). Genes: kynB (F1599_20090, A0A5M8A9I9)
  N-formyl-L-kynurenine + H2O = L-kynurenine + formate + H(+) [RHEA:13009]
